Galactose metabolism - Spiroplasma sp. NBRC 100390
KEGG pathway sprn00052
Organism: Spiroplasma sp. NBRC 100390 (Prokaryotes > Bacteria > Mycoplasmatota > Spiroplasma)
The steps and any description are KEGG's general ones. This genome's genes are matched to them by orthology.
Class: Metabolism > Carbohydrate metabolism

Reactions
D-Tagatose 6-phosphate <=> D-Tagatose 1,6-bisphosphate. D-Tagatose 6-phosphate + ATP <=> D-Tagatose 1,6-bisphosphate + ADP (R03236, EC 2.7.1.11). Catalysed by 6-phosphofructokinase 1: pfkA (S100390_v1c06940).
D-Tagatose 6-phosphate <=> D-Tagatose 1,6-bisphosphate. CTP + D-Tagatose 6-phosphate <=> CDP + D-Tagatose 1,6-bisphosphate (R03237, EC 2.7.1.11). Catalysed by 6-phosphofructokinase 1: pfkA.
D-Tagatose 6-phosphate <=> D-Tagatose 1,6-bisphosphate. UTP + D-Tagatose 6-phosphate <=> UDP + D-Tagatose 1,6-bisphosphate (R03238, EC 2.7.1.11). Catalysed by 6-phosphofructokinase 1: pfkA.
D-Tagatose 6-phosphate <=> D-Tagatose 1,6-bisphosphate. ITP + D-Tagatose 6-phosphate <=> IDP + D-Tagatose 1,6-bisphosphate (R03239, EC 2.7.1.11). Catalysed by 6-phosphofructokinase 1: pfkA.
alpha-D-Glucose <=> alpha-D-Glucose 6-phosphate. ATP + alpha-D-Glucose <=> ADP + alpha-D-Glucose 6-phosphate (R01786, EC 2.7.1.2). Catalysed by glucokinase: glk (S100390_v1c00760).
D-Glucose 1-phosphate <=> alpha-D-Glucose 6-phosphate (R00959, EC 5.4.2.2). Catalysed by phosphoglucomutase: manB (S100390_v1c02700).
